EMBL GEMs Nitrosococcus oceani ATCC 19707: Energy Metabolism
Organism: Nitrosococcus oceani ATCC 19707
5 reactions and 3 genes.
The model file names no subsystems; reactions are grouped by the subsystem or pathway that their identifiers have in BiGG, VMH, KEGG or MetaCyc, so a group may be only a fragment of its pathway.

1. NAD:FAD oxidoreductase
   FADH2 + 2 NAD+ + Ferredoxin (reduced form 4:2) <-> FAD + 2 NADH + Ferredoxin (oxidized form 4:2)  (cytosol)

2. NADH dehydrogenase
   3 H+ [cytosol] + NADH [cytosol] + Ubiquinone [cytosol] -> NAD+ [cytosol] + 2 H+ [extracellular space] + Ubiquinol [cytosol]
   Genes: WP_004164019.1

3. Succinate dehydrogenase cytochrome b
   FADH2 + Ubiquinone -> FAD + Ubiquinol  (cytosol)
   Genes: WP_002809829.1

4. Cytochrome b Cytochrome c electron transfer
   Ferrocytochrome c C42H53FeN8O6S2 + Ferricytochrome c <-> Ferricytochrome b + Ferrocytochrome C  (cytosol)
   Genes: WP_002811626.1

5. Cytochrome b Menaquinone oxidoreductase
   Menaquinol 8 [cytosol] + 2 Ferricytochrome b [cytosol] -> Menaquinone 8 [cytosol] + 2 H+ [periplasm] + 2 Ferrocytochrome c C42H53FeN8O6S2 [cytosol]